Organism: Physcomitrium patens
Source: MapMan bin assignment (MapMan store resource 542)

Genes assigned to this bin (7):
pp3c11_22410v3.1, pp3c11_6640v3.1, pp3c16_18040v3.1, pp3c24_12350v3.1, pp3c6_11300v3.1, pp3c7_22160v3.1, pp3c8_16170v3.1

MapMan bin: Solute transport > carrier-mediated transport > CPA superfamily > CPA-2 family > proton:potassium cation antiporter (KEA)
Identifier: 24.2.8.2.2
Parent bin: Solute transport > carrier-mediated transport > CPA superfamily > CPA-2 family
